# Lysosome - Actinocatenispora sera
KEGG pathway aser04142
Organism: Actinocatenispora sera (Prokaryotes > Bacteria > Actinomycetota > Actinocatenispora)
Derived from the reference map by orthology, which does not show that the pathway is active here.
Class: Cellular Processes > Transport and catabolism

Genes:
- Asera_31560: hypothetical protein [K13444; EC 1.8.3.7]
- Asera_65110: hypothetical protein [K13444; EC 1.8.3.7]
- Asera_06660: DUF1211 domain-containing membrane protein [K24915]
- Asera_42330: hypothetical protein [K24915]
- Asera_52380: hypothetical protein [K24915]
- Asera_57750: hypothetical protein [K24915]
- Asera_34360: hypothetical protein [K01206; EC 3.2.1.51]
- Asera_54180: alpha-L-fucosidase [K01206; EC 3.2.1.51]
- Asera_31660: beta-N-acetylhexosaminidase [K12373; EC 3.2.1.52]
- Asera_47780: hypothetical protein [K12373; EC 3.2.1.52]
- Asera_49480: beta-N-acetylglucosaminidase [K01197; EC 3.2.1.35]
